DUMP biosynthesis in Kluyvera georgiana ATCC 51603

Class: Pyrimidine metabolism. Proteins placed by automatic annotation (unreviewed entries).

Sub-pathway: dUMP from dCTP (dUTP route)
Step 1 of 2: dCTP deaminase (EC 3.5.4.13). Genes: dcd (M989_01693, A0A1B7K1P2)
  dCTP + H2O + H(+) = dUTP + NH4(+) [RHEA:22680]
Step 2 of 2: dUTP diphosphatase (EC 3.6.1.23). Genes: dut (M989_00271, A0A1B7K7T7)
  dUTP + H2O = dUMP + diphosphate + H(+) [RHEA:10248]
